Organism: Chlamydomonas reinhardtii
Source: MapMan bin assignment (PLAZA 5.0)

Genes assigned to this bin (2):
- CHLRE_09g392729v5 (uncharacterized protein)
- CHLRE_12g560550v5 (uncharacterized protein)

MapMan bin: Protein biosynthesis > organelle machinery > translation initiation > methionyl-tRNA formyltransferase
Identifier: 17.7.3.1
Parent bin: Protein biosynthesis > organelle machinery > translation initiation
